F2RL3
Organism: Homo sapiens
Evidence: text mining, prediction, high-throughput screens or automatic expansion of pathway diagrams; not curated as such by hand
Identifier: Q96RI0
Protein name: Proteinase-activated receptor 4

Text-mined or predicted regulation:
AR (Androgen receptor) represses transcription of F2RL3 [GEREDB, PAZAR, DoRothEA confidence D; PMID 17185378]
NR1H3 (Oxysterols receptor LXR-alpha) induces transcription of F2RL3 [GEREDB; PMID 20927647]
Transcription factors without a cited paper, each regulates transcription of F2RL3: E2F5, IRF9, KLF13, ZBED1, ZNF584, ZNF589, ZNF644 [ReMap, DoRothEA confidence D]; EGR1, ESR1, TAL1 [PAZAR, DoRothEA confidence D]; TCF12 [ENCODE-proximal]